Organism: Micromonas commoda
Source: MapMan bin assignment (PLAZA 5.0)

Genes assigned to this bin (1):
- MCO08G313

MapMan bin: Cell cycle organisation > DNA replication > preinitiation > origin recognition complex > component ORC3
Identifier: 13.2.1.1.3
Parent bin: Cell cycle organisation > DNA replication > preinitiation > origin recognition complex
